Organism: Flavobacterium frigoris PS1. Proteins placed by automatic annotation (unreviewed entries).

Member: phosphatidylglycerol--prolipoprotein diacylglyceryl transferase (EC 2.5.1.145). Genes: lgt (HJ01_01762, H7FRL3)
  L-cysteinyl-[prolipoprotein] + a 1,2-diacyl-sn-glycero-3-phospho-(1'-sn-glycerol) = an S-1,2-diacyl-sn-glyceryl-L-cysteinyl-[prolipoprotein] + sn-glycerol 1-phosphate + H(+) [RHEA:56712]

Pathway: lipoprotein biosynthesis (diacylglyceryl transfer) (protein modification) in Flavobacterium frigoris PS1.
